Clusters of the STRING functional association network
Organism: Psychrobacter pasteurii

Polyphosphate kinase activity, and Polyphosphate kinase 2 (PPK2): SJM36277.1 (Polyphosphate kinase 2 (PPK2)); ppk (Polyphosphate kinase); pitA (Low-affinity inorganic phosphate transporter 1); tmk_1 (Thymidylate kinase); ppx (Exopolyphosphatase)
Phosphate transport: phoU (Phosphate-specific transport system accessory protein PhoU); pstB (Phosphate import ATP-binding protein PstB); pstA (Phosphate transport system permease protein PstA); pstC (Phosphate transport system permease protein PstC); pstS (Phosphate-binding protein PstS precursor)
Mixed, incl. DNA replication proofreading, and Organic hydroxy compound transport: SJM36123.1 (Putative nucleotidyltransferase substrate binding domain protein); polC (DNA polymerase III PolC-type); SJM36367.1 (Hypothetical protein); actP (Cation/acetate symporter ActP); SJM36369.1 (Hypothetical protein)
Mostly uncharacterized, incl. Formate metabolic process, and RmlC-like cupin domain superfamily: ppnP (Hypothetical protein); SJM36299.1 (Hypothetical protein); SJM36300.1 (Hypothetical protein); SJM36372.1 (Hypothetical protein); SJM36373.1 (Hypothetical protein); SJM36403.1 (Glutaredoxin 2); speF (Ornithine decarboxylase, inducible); SJM36868.1 (Universal stress protein family protein); codA (Cytosine deaminase); SJM36954.1 (Universal stress protein family protein); bicA (Bicarbonate transporter BicA); SJM37082.1 (Hypothetical protein); SJM37083.1 (Von Willebrand factor); yedI (Inner membrane protein YedI); pepF1 (Oligoendopeptidase F, plasmid); SJM37230.1 (Hypothetical protein); SJM37368.1 (Putative neutral zinc metallopeptidase); ppnP-2 (Hypothetical protein); SJM37456.1 (Hypothetical protein); SJM37457.1 (Hypothetical protein); bigR (Biofilm growth-associated repressor); yurK (Putative HTH-type transcriptional regulator YurK); hutU (Urocanate hydratase); SJM37461.1 (Nucleoside recognition); hutH (Histidine ammonia-lyase); hutI (Imidazolonepropionase); SJM37623.1 (Hypothetical protein); rlmF (Ribosomal RNA large subunit methyltransferase F); SJM37752.1 (Hypothetical protein); SJM37753.1 (Putative metallo-hydrolase); SJM37792.1 (ChrR Cupin-like domain protein); speE (Spermidine synthase); speH (S-adenosylmethionine decarboxylase proenzyme precursor); SJM37854.1 (Hypothetical protein); SJM37855.1 (SPFH domain / Band 7 family protein); SJM37856.1 (Hypothetical protein); blh_1 (Beta-lactamase hydrolase-like protein); SJM38087.1 (Putative sulfate transporter/MT1781); SJM38191.1 (Hypothetical protein); rutF (FMN reductase (NADH) RutF); SJM38194.1 (Sulfite exporter TauE/SafE)
Mixed, incl. RmlC-like cupin domain superfamily, and Spermidine biosynthesis: ppnP (Hypothetical protein); SJM36372.1 (Hypothetical protein); SJM36373.1 (Hypothetical protein); SJM36403.1 (Glutaredoxin 2); speF (Ornithine decarboxylase, inducible); codA (Cytosine deaminase); SJM37082.1 (Hypothetical protein); SJM37083.1 (Von Willebrand factor); yedI (Inner membrane protein YedI); pepF1 (Oligoendopeptidase F, plasmid); SJM37230.1 (Hypothetical protein); SJM37368.1 (Putative neutral zinc metallopeptidase); ppnP-2 (Hypothetical protein); SJM37623.1 (Hypothetical protein); rlmF (Ribosomal RNA large subunit methyltransferase F); SJM37792.1 (ChrR Cupin-like domain protein); speE (Spermidine synthase); speH (S-adenosylmethionine decarboxylase proenzyme precursor); SJM37854.1 (Hypothetical protein); SJM37855.1 (SPFH domain / Band 7 family protein); SJM37856.1 (Hypothetical protein); SJM38191.1 (Hypothetical protein); rutF (FMN reductase (NADH) RutF); SJM38194.1 (Sulfite exporter TauE/SafE)
Mixed, incl. Uridine phosphorylase activity, and WLM domain: ppnP (Hypothetical protein); SJM36403.1 (Glutaredoxin 2); pepF1 (Oligoendopeptidase F, plasmid); SJM37230.1 (Hypothetical protein); ppnP-2 (Hypothetical protein); SJM37623.1 (Hypothetical protein); rlmF (Ribosomal RNA large subunit methyltransferase F); SJM37792.1 (ChrR Cupin-like domain protein)
Mixed, incl. Spermidine biosynthesis, and Band 7/SPFH domain superfamily: SJM36372.1 (Hypothetical protein); SJM36373.1 (Hypothetical protein); speF (Ornithine decarboxylase, inducible); SJM37082.1 (Hypothetical protein); SJM37083.1 (Von Willebrand factor); yedI (Inner membrane protein YedI); SJM37368.1 (Putative neutral zinc metallopeptidase); speE (Spermidine synthase); speH (S-adenosylmethionine decarboxylase proenzyme precursor); SJM37854.1 (Hypothetical protein); SJM37855.1 (SPFH domain / Band 7 family protein); SJM37856.1 (Hypothetical protein)
Mixed, incl. Spermidine biosynthesis, and Band 7/SPFH domain superfamily: speF (Ornithine decarboxylase, inducible); speE (Spermidine synthase); speH (S-adenosylmethionine decarboxylase proenzyme precursor); SJM37854.1 (Hypothetical protein); SJM37855.1 (SPFH domain / Band 7 family protein); SJM37856.1 (Hypothetical protein)
Mixed, incl. Formate metabolic process, and STAS domain: SJM36299.1 (Hypothetical protein); SJM36300.1 (Hypothetical protein); SJM36868.1 (Universal stress protein family protein); SJM36954.1 (Universal stress protein family protein); bicA (Bicarbonate transporter BicA); SJM37456.1 (Hypothetical protein); SJM37457.1 (Hypothetical protein); bigR (Biofilm growth-associated repressor); yurK (Putative HTH-type transcriptional regulator YurK); hutU (Urocanate hydratase); SJM37461.1 (Nucleoside recognition); hutH (Histidine ammonia-lyase); hutI (Imidazolonepropionase); SJM37752.1 (Hypothetical protein); SJM37753.1 (Putative metallo-hydrolase); blh_1 (Beta-lactamase hydrolase-like protein); SJM38087.1 (Putative sulfate transporter/MT1781)
Mixed, incl. Formate metabolic process, and Sulphur transport: SJM37456.1 (Hypothetical protein); SJM37457.1 (Hypothetical protein); bigR (Biofilm growth-associated repressor); yurK (Putative HTH-type transcriptional regulator YurK); hutU (Urocanate hydratase); SJM37461.1 (Nucleoside recognition); hutH (Histidine ammonia-lyase); hutI (Imidazolonepropionase); SJM37753.1 (Putative metallo-hydrolase); blh_1 (Beta-lactamase hydrolase-like protein)
Formate metabolic process: yurK (Putative HTH-type transcriptional regulator YurK); hutU (Urocanate hydratase); SJM37461.1 (Nucleoside recognition); hutH (Histidine ammonia-lyase); hutI (Imidazolonepropionase)
Mixed, incl. Sulphur transport, and ArsR-like helix-turn-helix domain: SJM37456.1 (Hypothetical protein); SJM37457.1 (Hypothetical protein); bigR (Biofilm growth-associated repressor); SJM37753.1 (Putative metallo-hydrolase); blh_1 (Beta-lactamase hydrolase-like protein)
STAS domain, and UspA: SJM36299.1 (Hypothetical protein); SJM36300.1 (Hypothetical protein); SJM36868.1 (Universal stress protein family protein); SJM36954.1 (Universal stress protein family protein); bicA (Bicarbonate transporter BicA); SJM38087.1 (Putative sulfate transporter/MT1781)
Mixed, incl. DSBA-like thioredoxin domain, and Response to arsenic-containing substance: SJM36053.1 (Transposase); SJM36054.1 (IS2 transposase TnpB); SJM36089.1 (Putative reductase); SJM36139.1 (IS2 transposase TnpB); SJM36320.1 (Hypothetical protein); arsC_1 (Arsenate reductase); fpr_1 (Ferredoxin--NADP reductase); msrC (Free methionine-R-sulfoxide reductase); fpr_2 (Ferredoxin--NADP reductase); SJM36731.1 (Hypothetical protein); SJM36857.1 (DSBA-like thioredoxin domain protein); SJM36863.1 (Hypothetical protein); SJM36864.1 (Putative Mg(2+) transport ATPase); azr_1 (NADPH azoreductase); arsC_2 (Protein ArsC); arsB (Arsenical pump membrane protein); SJM37260.1 (Calx-beta domain protein); scpD (Zinc carboxypeptidase precursor); dsbA (Thiol:disulfide interchange protein DsbA precursor); yqjG (Glutathionyl-hydroquinone reductase YqjG); SJM37786.1 (DSBA-like thioredoxin domain protein); SJM38055.1 (Bestrophin, RFP-TM, chloride channel)
Mixed, incl. Heme catabolic process, and Integrase, catalytic core: SJM36053.1 (Transposase); SJM36054.1 (IS2 transposase TnpB); SJM36139.1 (IS2 transposase TnpB); SJM36320.1 (Hypothetical protein); fpr_1 (Ferredoxin--NADP reductase); msrC (Free methionine-R-sulfoxide reductase); fpr_2 (Ferredoxin--NADP reductase); SJM36731.1 (Hypothetical protein); SJM37260.1 (Calx-beta domain protein); scpD (Zinc carboxypeptidase precursor); SJM38055.1 (Bestrophin, RFP-TM, chloride channel)
Mixed, incl. Metalloexopeptidase activity, and GAF-like domain superfamily: SJM36320.1 (Hypothetical protein); msrC (Free methionine-R-sulfoxide reductase); SJM36731.1 (Hypothetical protein); SJM37260.1 (Calx-beta domain protein); scpD (Zinc carboxypeptidase precursor); SJM38055.1 (Bestrophin, RFP-TM, chloride channel)
Heme catabolic process, and Integrase, catalytic core: SJM36053.1 (Transposase); SJM36054.1 (IS2 transposase TnpB); SJM36139.1 (IS2 transposase TnpB); fpr_1 (Ferredoxin--NADP reductase); fpr_2 (Ferredoxin--NADP reductase)
Zinc-binding dehydrogenase, and Microtubule: frmA (S-(hydroxymethyl)glutathione dehydrogenase); SJM37091.1 (C-N hydrolase family amidase); fghA (S-formylglutathione hydrolase); SJM37740.1 (Hypothetical protein); fdm (Formaldehyde dismutase)
Mixed, incl. DSBA-like thioredoxin domain, and Response to arsenic-containing substance: SJM36089.1 (Putative reductase); arsC_1 (Arsenate reductase); SJM36857.1 (DSBA-like thioredoxin domain protein); SJM36863.1 (Hypothetical protein); SJM36864.1 (Putative Mg(2+) transport ATPase); azr_1 (NADPH azoreductase); arsC_2 (Protein ArsC); arsB (Arsenical pump membrane protein); dsbA (Thiol:disulfide interchange protein DsbA precursor); yqjG (Glutathionyl-hydroquinone reductase YqjG); SJM37786.1 (DSBA-like thioredoxin domain protein)
DSBA-like thioredoxin domain, and ArsC family: SJM36089.1 (Putative reductase); arsC_1 (Arsenate reductase); SJM36857.1 (DSBA-like thioredoxin domain protein); dsbA (Thiol:disulfide interchange protein DsbA precursor); yqjG (Glutathionyl-hydroquinone reductase YqjG); SJM37786.1 (DSBA-like thioredoxin domain protein)
Response to arsenic-containing substance, and Protein tetramerization: SJM36863.1 (Hypothetical protein); SJM36864.1 (Putative Mg(2+) transport ATPase); azr_1 (NADPH azoreductase); arsC_2 (Protein ArsC); arsB (Arsenical pump membrane protein)
ABC transporters, and BCCT transporter family: betL_1 (Glycine betaine transporter BetL); gloA (Lactoylglutathione lyase); betL_2 (Glycine betaine transporter BetL); tcyC (L-cystine import ATP-binding protein TcyC); tcyB (L-cystine transport system permease protein TcyB); SJM36855.1 (Putative amino-acid ABC transporter-binding protein precursor); SJM37219.1 (Hypothetical protein); SJM37220.1 (Ureidoglycolate lyase); occM (Octopine transport system permease protein OccM); artQ (Arginine ABC transporter permease protein ArtQ); artJ (ABC transporter arginine-binding protein 1 precursor); artI_1 (Putative ABC transporter arginine-binding protein 2 precursor); artI_2 (Putative ABC transporter arginine-binding protein 2 precursor); occP (Octopine permease ATP-binding protein P); gsiA (Glutathione import ATP-binding protein GsiA); betT_1 (High-affinity choline transport protein); betT_2 (High-affinity choline transport protein); SJM38243.1 (Hypothetical protein); metN (Methionine import ATP-binding protein MetN); metP (Methionine import system permease protein MetP); metQ (D-methionine-binding lipoprotein MetQ precursor); SJM38247.1 (Hypothetical protein); SJM38249.1 (Bacterial extracellular solute-binding proteins, family 5 Middle); gloB_2 (Hydroxyacylglutathione hydrolase); yejB (Inner membrane ABC transporter permease protein YejB); yejE (Inner membrane ABC transporter permease protein YejE); sotB (Sugar efflux transporter); betL_3 (Glycine betaine transporter BetL); SJM38264.1 (Transposase); proV (Glycine betaine/L-proline transport ATP-binding protein ProV); opuAB (Glycine betaine transport system permease protein OpuAB); SJM38498.1 (methionyl-tRNA synthetase); livJ (Leu/Ile/Val-binding protein precursor); soxA_3 (Monomeric sarcosine oxidase); SJM38501.1 (EamA-like transporter family protein); SJM38502.1 (Hypothetical protein); SJM38503.1 (Acetyltransferase (GNAT) family protein)
Mixed, incl. BCCT transporter family, and Solute-binding protein family 3, conserved site: betL_1 (Glycine betaine transporter BetL); betL_2 (Glycine betaine transporter BetL); tcyC (L-cystine import ATP-binding protein TcyC); tcyB (L-cystine transport system permease protein TcyB); SJM36855.1 (Putative amino-acid ABC transporter-binding protein precursor); SJM37219.1 (Hypothetical protein); SJM37220.1 (Ureidoglycolate lyase); occM (Octopine transport system permease protein OccM); artQ (Arginine ABC transporter permease protein ArtQ); artJ (ABC transporter arginine-binding protein 1 precursor); artI_1 (Putative ABC transporter arginine-binding protein 2 precursor); artI_2 (Putative ABC transporter arginine-binding protein 2 precursor); occP (Octopine permease ATP-binding protein P); betT_1 (High-affinity choline transport protein); betT_2 (High-affinity choline transport protein); sotB (Sugar efflux transporter); betL_3 (Glycine betaine transporter BetL); SJM38264.1 (Transposase); proV (Glycine betaine/L-proline transport ATP-binding protein ProV); opuAB (Glycine betaine transport system permease protein OpuAB); SJM38498.1 (methionyl-tRNA synthetase); livJ (Leu/Ile/Val-binding protein precursor); soxA_3 (Monomeric sarcosine oxidase); SJM38501.1 (EamA-like transporter family protein); SJM38502.1 (Hypothetical protein); SJM38503.1 (Acetyltransferase (GNAT) family protein)
Mixed, incl. Solute-binding protein family 3, conserved site, and Amino acid ABC transporter, permease protein, 3-TM domain: tcyC (L-cystine import ATP-binding protein TcyC); tcyB (L-cystine transport system permease protein TcyB); SJM36855.1 (Putative amino-acid ABC transporter-binding protein precursor); SJM37219.1 (Hypothetical protein); SJM37220.1 (Ureidoglycolate lyase); occM (Octopine transport system permease protein OccM); artQ (Arginine ABC transporter permease protein ArtQ); artJ (ABC transporter arginine-binding protein 1 precursor); artI_1 (Putative ABC transporter arginine-binding protein 2 precursor); artI_2 (Putative ABC transporter arginine-binding protein 2 precursor); occP (Octopine permease ATP-binding protein P); SJM38498.1 (methionyl-tRNA synthetase); livJ (Leu/Ile/Val-binding protein precursor); soxA_3 (Monomeric sarcosine oxidase); SJM38501.1 (EamA-like transporter family protein); SJM38502.1 (Hypothetical protein); SJM38503.1 (Acetyltransferase (GNAT) family protein)
Solute-binding protein family 3, conserved site, and Amino acid ABC transporter, permease protein, 3-TM domain: tcyC (L-cystine import ATP-binding protein TcyC); tcyB (L-cystine transport system permease protein TcyB); SJM36855.1 (Putative amino-acid ABC transporter-binding protein precursor); SJM37219.1 (Hypothetical protein); SJM37220.1 (Ureidoglycolate lyase); occM (Octopine transport system permease protein OccM); artQ (Arginine ABC transporter permease protein ArtQ); artJ (ABC transporter arginine-binding protein 1 precursor); artI_1 (Putative ABC transporter arginine-binding protein 2 precursor); artI_2 (Putative ABC transporter arginine-binding protein 2 precursor); occP (Octopine permease ATP-binding protein P)
Ligand-gated channel activity, and Amino acid ABC transporter, permease protein, 3-TM domain: occM (Octopine transport system permease protein OccM); artQ (Arginine ABC transporter permease protein ArtQ); artJ (ABC transporter arginine-binding protein 1 precursor); artI_1 (Putative ABC transporter arginine-binding protein 2 precursor); occP (Octopine permease ATP-binding protein P)
Mixed, incl. Amino acid binding, and malonyl-CoA metabolic process: SJM38498.1 (methionyl-tRNA synthetase); livJ (Leu/Ile/Val-binding protein precursor); soxA_3 (Monomeric sarcosine oxidase); SJM38501.1 (EamA-like transporter family protein); SJM38502.1 (Hypothetical protein)
BCCT transporter family, and Glycine betaine transport: betL_1 (Glycine betaine transporter BetL); betL_2 (Glycine betaine transporter BetL); betT_1 (High-affinity choline transport protein); betT_2 (High-affinity choline transport protein); proV (Glycine betaine/L-proline transport ATP-binding protein ProV); opuAB (Glycine betaine transport system permease protein OpuAB)
Mixed, incl. Peptide transport, and Methionine transport: gloA (Lactoylglutathione lyase); gsiA (Glutathione import ATP-binding protein GsiA); SJM38243.1 (Hypothetical protein); metN (Methionine import ATP-binding protein MetN); metP (Methionine import system permease protein MetP); metQ (D-methionine-binding lipoprotein MetQ precursor); SJM38247.1 (Hypothetical protein); SJM38249.1 (Bacterial extracellular solute-binding proteins, family 5 Middle); gloB_2 (Hydroxyacylglutathione hydrolase); yejB (Inner membrane ABC transporter permease protein YejB); yejE (Inner membrane ABC transporter permease protein YejE)
Peptide transport, and Ketone catabolic process: gloA (Lactoylglutathione lyase); gsiA (Glutathione import ATP-binding protein GsiA); SJM38249.1 (Bacterial extracellular solute-binding proteins, family 5 Middle); gloB_2 (Hydroxyacylglutathione hydrolase); yejB (Inner membrane ABC transporter permease protein YejB); yejE (Inner membrane ABC transporter permease protein YejE)
Methionine transport, and Porphyrin-containing compound biosynthetic process: SJM38243.1 (Hypothetical protein); metN (Methionine import ATP-binding protein MetN); metP (Methionine import system permease protein MetP); metQ (D-methionine-binding lipoprotein MetQ precursor); SJM38247.1 (Hypothetical protein)
Mixed, incl. Pentose phosphate pathway, and Glucose metabolic process: pspB (Putative phosphoserine phosphatase 2); ydjH (Putative sugar kinase YdjH); fbp (Fructose-1,6-bisphosphatase class 1); yigZ (IMPACT family member YigZ); pgi (Glucose-6-phosphate isomerase); lutP (L-lactate permease); lldD (L-lactate dehydrogenase [cytochrome]); SJM36707.1 (Putative 2-hydroxyacid dehydrogenase); SJM36708.1 (Putative 2-hydroxyacid dehydrogenase); tpiA (Triosephosphate isomerase); rpe (Ribulose-phosphate 3-epimerase); fda (Fructose-bisphosphate aldolase class 1); tal (Transaldolase); eno (Enolase); SJM37403.1 (Putative FAD-linked oxidoreductase); ppc (Phosphoenolpyruvate carboxylase); gapA (Glyceraldehyde-3-phosphate dehydrogenase 1); prs (Ribose-phosphate pyrophosphokinase); SJM37783.1 (Neutral ceramidase precursor); garK (Glycerate 2-kinase); gap (Glyceraldehyde-3-phosphate dehydrogenase); rpiA (Ribose-5-phosphate isomerase A); tktA (Transketolase 1); ppsA (Phosphoenolpyruvate synthase); SJM38153.1 (NAD dependent epimerase/dehydratase family protein); SJM38154.1 (Hypothetical protein); gpmI (2,3-bisphosphoglycerate-independent phosphoglycerate mutase); pgk (Phosphoglycerate kinase); SJM38424.1 (Neutral ceramidase precursor); SJM38438.1 (Fatty acid hydroxylase superfamily protein)
Mixed, incl. Exodeoxyribonuclease VII complex, and Gluconate transporter: SJM37858.1 (Hypothetical protein); dsdX (DsdX permease); SJM37861.1 (Hypothetical protein); xseA (Exodeoxyribonuclease 7 large subunit); SJM37863.1 (Hypothetical protein); SJM37864.1 (Hypothetical protein)
Mixed, incl. Pentose phosphate pathway, and Glucose metabolic process: pspB (Putative phosphoserine phosphatase 2); ydjH (Putative sugar kinase YdjH); fbp (Fructose-1,6-bisphosphatase class 1); yigZ (IMPACT family member YigZ); pgi (Glucose-6-phosphate isomerase); lutP (L-lactate permease); lldD (L-lactate dehydrogenase [cytochrome]); SJM36707.1 (Putative 2-hydroxyacid dehydrogenase); SJM36708.1 (Putative 2-hydroxyacid dehydrogenase); tpiA (Triosephosphate isomerase); rpe (Ribulose-phosphate 3-epimerase); fda (Fructose-bisphosphate aldolase class 1); tal (Transaldolase); eno (Enolase); SJM37403.1 (Putative FAD-linked oxidoreductase); ppc (Phosphoenolpyruvate carboxylase); gapA (Glyceraldehyde-3-phosphate dehydrogenase 1); prs (Ribose-phosphate pyrophosphokinase); garK (Glycerate 2-kinase); gap (Glyceraldehyde-3-phosphate dehydrogenase); rpiA (Ribose-5-phosphate isomerase A); tktA (Transketolase 1); ppsA (Phosphoenolpyruvate synthase); gpmI (2,3-bisphosphoglycerate-independent phosphoglycerate mutase); pgk (Phosphoglycerate kinase)
Mixed, incl. Oxidoreductase activity, acting on NAD(P)H, quinone or similar compound as acceptor, and Ferric iron binding: nhaD (Na(+)/H(+) antiporter NhaD); apbE (Thiamine biosynthesis lipoprotein ApbE precursor); nqrF (Na(+)-translocating NADH-quinone reductase subunit F); nqrE (Na(+)-translocating NADH-quinone reductase subunit E); nqrD (Na(+)-translocating NADH-quinone reductase subunit D); nqrC (Na(+)-translocating NADH-quinone reductase subunit C); nqrB (Na(+)-translocating NADH-quinone reductase subunit B); nqrA (Na(+)-translocating NADH-quinone reductase subunit A); mscS_1 (Small-conductance mechanosensitive channel); SJM36284.1 (Hypothetical protein); SJM36404.1 (Leucine Rich repeats (2 copies)); SJM36405.1 (Hypothetical protein); SJM36447.1 (OsmC-like protein); SJM36448.1 (NADPH-dependent FMN reductase); SJM36699.1 (Hypothetical protein); ompW (Outer membrane protein W precursor); SJM36976.1 (Hypothetical protein); SJM37332.1 (Hypothetical protein); SJM37343.1 (Hypothetical protein); SJM37348.1 (Bacterioferritin-associated ferredoxin); bfr_1 (Bacterioferritin); bfr_2 (Bacterioferritin); SJM37650.1 (Hypothetical protein); SJM37708.1 (Hypothetical protein); SJM38036.1 (Hypothetical protein); dps (DNA protection during starvation protein); SJM38053.1 (Hypothetical protein); SJM38054.1 (NAD(P)H dehydrogenase (quinone)); SJM38074.1 (Hypothetical protein); phhB (Putative pterin-4-alpha-carbinolamine dehydratase); SJM38076.1 (Hypothetical protein); SJM38178.1 (Pyridoxamine 5'-phosphate oxidase); SJM38274.1 (EcsC protein family protein); SJM38297.1 (Hypothetical protein); ohrB (Organic hydroperoxide resistance protein OhrB)
Mixed, incl. Ferric iron binding, and CsbD-like: mscS_1 (Small-conductance mechanosensitive channel); SJM36284.1 (Hypothetical protein); SJM36447.1 (OsmC-like protein); SJM36448.1 (NADPH-dependent FMN reductase); ompW (Outer membrane protein W precursor); SJM36976.1 (Hypothetical protein); SJM37332.1 (Hypothetical protein); SJM37343.1 (Hypothetical protein); SJM37348.1 (Bacterioferritin-associated ferredoxin); bfr_1 (Bacterioferritin); bfr_2 (Bacterioferritin); SJM37708.1 (Hypothetical protein); SJM38036.1 (Hypothetical protein); dps (DNA protection during starvation protein); SJM38053.1 (Hypothetical protein); SJM38054.1 (NAD(P)H dehydrogenase (quinone)); SJM38074.1 (Hypothetical protein); phhB (Putative pterin-4-alpha-carbinolamine dehydratase); SJM38076.1 (Hypothetical protein); SJM38178.1 (Pyridoxamine 5'-phosphate oxidase); SJM38274.1 (EcsC protein family protein); SJM38297.1 (Hypothetical protein); ohrB (Organic hydroperoxide resistance protein OhrB)
Mixed, incl. Ferric iron binding, and CsbD-like: mscS_1 (Small-conductance mechanosensitive channel); SJM36284.1 (Hypothetical protein); SJM36976.1 (Hypothetical protein); SJM37332.1 (Hypothetical protein); SJM37348.1 (Bacterioferritin-associated ferredoxin); bfr_1 (Bacterioferritin); bfr_2 (Bacterioferritin); SJM38036.1 (Hypothetical protein); dps (DNA protection during starvation protein); SJM38053.1 (Hypothetical protein); SJM38054.1 (NAD(P)H dehydrogenase (quinone)); SJM38074.1 (Hypothetical protein); phhB (Putative pterin-4-alpha-carbinolamine dehydratase); SJM38076.1 (Hypothetical protein); SJM38178.1 (Pyridoxamine 5'-phosphate oxidase); SJM38274.1 (EcsC protein family protein); SJM38297.1 (Hypothetical protein); ohrB (Organic hydroperoxide resistance protein OhrB)
Mixed, incl. CsbD-like, and Iron storage: mscS_1 (Small-conductance mechanosensitive channel); SJM36284.1 (Hypothetical protein); SJM36976.1 (Hypothetical protein); SJM37332.1 (Hypothetical protein); SJM37348.1 (Bacterioferritin-associated ferredoxin); bfr_1 (Bacterioferritin); bfr_2 (Bacterioferritin); SJM38178.1 (Pyridoxamine 5'-phosphate oxidase); SJM38274.1 (EcsC protein family protein); SJM38297.1 (Hypothetical protein)
CsbD-like, and BON domain: mscS_1 (Small-conductance mechanosensitive channel); SJM36284.1 (Hypothetical protein); SJM36976.1 (Hypothetical protein); SJM38178.1 (Pyridoxamine 5'-phosphate oxidase); SJM38297.1 (Hypothetical protein)
